A KEGG organism pathway
Organism: Echinops telfairi (small Madagascar hedgehog) (Eukaryotes > Animals > Mammals > other Eutheria)
Projected from a reference pathway through KEGG orthologs, so not all of it need apply to this organism.

Interactions and regulation (reference wiring, genes placed by orthology)
* INS activates INSR.
* INSR activates IRS1/IRS2/IRS4.
* IRS1/IRS2/IRS4 activates PIK3CD group (PIK3CD, PIK3CA, PIK3CB, PIK3R1, PIK3R2, 101657368 [PIK3R1_2_3]).
* PIK3CD group activates Phosphatidylinositol-3,4,5-trisphosphate.
* Phosphatidylinositol-3,4,5-trisphosphate activates AKT2/AKT1/AKT3.
* AKT2/AKT1/AKT3 activates ADCY1 group (ADCY1, ADCY2, ADCY3, ADCY4, ADCY5, ADCY6, ADCY7, ADCY8, ADCY9).
* AKT2/AKT1/AKT3 inhibits FOXO1/FOXO3 by phosphorylation.
* AKT2/AKT1/AKT3 activates MTOR/RPTOR/AKT1S1 by phosphorylation.
* AKT2/AKT1/AKT3 indirectly activates PRKAA1 group (PRKAA1, PRKAA2, PRKAB2, PRKAB1, PRKAG1, PRKAG2, PRKAG3).
* ADCY1 group activates 3',5'-Cyclic AMP.
* 3',5'-Cyclic AMP activates PRKACA/PRKACB.
* PRKACA/PRKACB inhibits FOXO1/FOXO3 by phosphorylation.
* FOXO1/FOXO3 induces expression of SOD2, CAT and ATG5.
* PRKAA1 group inhibits MTOR/RPTOR/AKT1S1.
* MTOR/RPTOR/AKT1S1 activates RPS6KB2/RPS6KB1 by phosphorylation.
* IGF1 activates IGF1R.
* IGF1R activates HRAS group (HRAS, KRAS, NRAS, 101649328 [NRAS]).
* HRAS group activates PIK3CD group.
* INS/IGF1 activates IGF1R.
* IGF1R activates IRS1 and PIK3CD group.
* IRS1 activates PIK3CD group.
* AKT2/AKT1/AKT3 inhibits FOXO3 by phosphorylation.
* AKT2/AKT1/AKT3 activates MTOR/RPTOR by phosphorylation.
* FOXO3 induces expression of SOD2/SOD1/115871255 [SOD1] and HSPA8 group (HSPA8, HSPA1L, HSPA1B, CRYAB, 101660675 [HSPA1_6_8]).
* MTOR/RPTOR activates RPS6KB2/RPS6KB1 by phosphorylation.
* MTOR/RPTOR inhibits EIF4EBP2/101659343 [EIF4EBP2].
* EIF4EBP2/101659343 [EIF4EBP2] induces expression of SOD2/SOD1/115871255 [SOD1] and HSPA8 group.
* SIRT1 activates FOXO1/FOXO3.
* PRKAA1 group inhibits MTOR/RPTOR.
* HDAC1/HDAC2 indirectly inhibits SIRT1.
* INSR activates IRS1 and PIK3CD/PIK3CA/PIK3CB.
* IRS1 activates PIK3CD/PIK3CA/PIK3CB.
* PIK3CD/PIK3CA/PIK3CB activates Phosphatidylinositol-3,4,5-trisphosphate.
* RPS6KB2/RPS6KB1 inhibits FOXA2.
* FOXA2 induces expression of SOD2 and CAT.
* FOXO3 induces expression of SOD2 and CAT.
* SIRT1 activates FOXO3.

Genes
* PIK3CD (101640675): phosphatidylinositol 4,5-bisphosphate 3-kinase catalytic subunit delta isoform [K00922; EC 2.7.1.153]
* PIK3CA (101641853): phosphatidylinositol 4,5-bisphosphate 3-kinase catalytic subunit alpha isoform [K00922; EC 2.7.1.153]
* PIK3CB (101654217): phosphatidylinositol 4,5-bisphosphate 3-kinase catalytic subunit beta isoform [K00922; EC 2.7.1.153]
* PIK3R1 (101655654): phosphatidylinositol 3-kinase regulatory subunit alpha isoform X1 [K02649]
* 101657368: phosphoinositide-3-kinase regulatory subunit alpha/beta/delta [K02649]
* PIK3R2 (101659995): phosphatidylinositol 3-kinase regulatory subunit beta [K02649]
* HRAS (101663997): GTPase HRas isoform X1 [K02833]
* HSPA8 (101639818): heat shock cognate 71 kDa protein [K03283]
* HSPA1L (101659653): heat shock 70 kDa protein 1-like [K03283]
* HSPA1B (101660593): heat shock 70 kDa protein 1B [K03283]
* 101660675: LOW QUALITY PROTEIN: heat shock cognate 71 kDa protein-like [K03283]
* CLPB (101657323): caseinolytic peptidase B protein homolog isoform X5 [K03695]
* CAT (101653165): catalase [K03781; EC 1.11.1.6]
* PRKACA (101645802): cAMP-dependent protein kinase catalytic subunit alpha isoform X2 [K04345; EC 2.7.11.11]
* PRKACB (101649991): cAMP-dependent protein kinase catalytic subunit beta isoform X1 [K04345; EC 2.7.11.11]
* AKT2 (101643102): RAC-beta serine/threonine-protein kinase [K04456; EC 2.7.11.1]
* AKT1 (101649881): RAC-alpha serine/threonine-protein kinase [K04456; EC 2.7.11.1]
* AKT3 (101655315): RAC-gamma serine/threonine-protein kinase isoform X1 [K04456; EC 2.7.11.1]
* INS (101641705): insulin [K04526]
* INSR (101657077): insulin receptor [K04527; EC 2.7.10.1]
* SOD2 (101657497): superoxide dismutase [Mn], mitochondrial [K04564; EC 1.15.1.1]
* SOD1 (101648393): superoxide dismutase [Cu-Zn] [K04565; EC 1.15.1.1]
* 115871255: superoxide dismutase [Cu-Zn]-like [K04565; EC 1.15.1.1]
* RPS6KB2 (101652873): ribosomal protein S6 kinase beta-2 [K04688; EC 2.7.11.1]
* RPS6KB1 (101653358): ribosomal protein S6 kinase beta-1 isoform X1 [K04688; EC 2.7.11.1]
* IGF1R (101643319): insulin-like growth factor 1 receptor [K05087; EC 2.7.10.1]
* IGF1 (101644114): insulin-like growth factor I isoform X2 [K05459]
* HDAC1 (101664236): histone deacetylase 1 [K06067; EC 3.5.1.98]
* HDAC2 (101664320): histone deacetylase 2 [K06067; EC 3.5.1.98]
* IRS2 (101640484): insulin receptor substrate 2 [K07187]
* PRKAA1 (101642508): 5'-AMP-activated protein kinase catalytic subunit alpha-1 isoform X2 [K07198; EC 2.7.11.31]
* PRKAA2 (101659697): 5'-AMP-activated protein kinase catalytic subunit alpha-2 [K07198; EC 2.7.11.31]
* PRKAB2 (101649263): 5'-AMP-activated protein kinase subunit beta-2 isoform X1 [K07199]
* PRKAB1 (101657327): 5'-AMP-activated protein kinase subunit beta-1 [K07199]
* PRKAG1 (101647774): 5'-AMP-activated protein kinase subunit gamma-1 [K07200]
* PRKAG2 (101649172): 5'-AMP-activated protein kinase subunit gamma-2 [K07200]
* PRKAG3 (101662226): 5'-AMP-activated protein kinase subunit gamma-3 [K07200]
* FOXO1 (101661221): forkhead box protein O1 [K07201]
* MTOR (101664135): serine/threonine-protein kinase mTOR isoform X1 [K07203; EC 2.7.11.1]
* RPTOR (101649939): regulatory-associated protein of mTOR [K07204]
* KRAS (101639926): GTPase KRas isoform X3 [K07827]
* 101649328: GTPase NRas-like [K07828]
* NRAS (101653520): GTPase NRas [K07828]
* FOXA2 (101658441): hepatocyte nuclear factor 3-beta [K08035]
* ADCY1 (101661014): adenylate cyclase type 1 [K08041; EC 4.6.1.1]
* ADCY2 (101645045): adenylate cyclase type 2 [K08042; EC 4.6.1.1]
* ADCY3 (101646509): adenylate cyclase type 3 [K08043; EC 4.6.1.1]
* ADCY4 (101644952): adenylate cyclase type 4 isoform X1 [K08044; EC 4.6.1.1]
* ADCY5 (101646822): adenylate cyclase type 5 [K08045; EC 4.6.1.1]
* ADCY6 (101650470): adenylate cyclase type 6 isoform X1 [K08046; EC 4.6.1.1]
* ADCY7 (101640587): LOW QUALITY PROTEIN: adenylate cyclase type 7 [K08047; EC 4.6.1.1]
* ADCY8 (101652236): adenylate cyclase type 8 isoform X1 [K08048; EC 4.6.1.1]
* ADCY9 (101662031): adenylate cyclase type 9 [K08049; EC 4.6.1.1]
* ATG5 (101655379): autophagy protein 5 [K08339]
* FOXO3 (101659823): forkhead box protein O3 [K09408]
* CRYAB (101644795): alpha-crystallin B chain [K09542]
* SIRT1 (101655735): NAD-dependent protein deacetylase sirtuin-1 [K11411; EC 2.3.1.286]
* IRS1 (101650216): insulin receptor substrate 1 [K16172]
* AKT1S1 (101659227): proline-rich AKT1 substrate 1 [K16184]
* IRS4 (101652949): insulin receptor substrate 4 [K17446]
* 101659343: eukaryotic translation initiation factor 4E-binding protein 2 [K18644]
* EIF4EBP2 (101663286): eukaryotic translation initiation factor 4E-binding protein 2 [K18644]

Name of this pathway: Longevity regulating pathway - multiple species - Echinops telfairi (small Madagascar hedgehog)
KEGG pathway etf04213
Class: Organismal Systems > Aging
